Thiamine diphosphate biosynthesis in Sagittula stellata E-37

Class: Cofactor biosynthesis. Proteins placed by automatic annotation (unreviewed entries).

Sub-pathway: 4-methyl-5-(2-phosphoethyl)-thiazole from 5-(2-hydroxyethyl)-4-methylthiazole
Step 1 of 1: hydroxyethylthiazole kinase (EC 2.7.1.50). Genes: thiM (SSE37_09963, A3K893)
  5-(2-hydroxyethyl)-4-methylthiazole + ATP = 4-methyl-5-(2-phosphooxyethyl)-thiazole + ADP + H(+) [RHEA:24212]

Sub-pathway: thiamine phosphate from 4-amino-2-methyl-5-diphosphomethylpyrimidine and 4-methyl-5-(2-phosphoethyl)-thiazole
Step 1 of 1: thiamine phosphate synthase (EC 2.5.1.3). Genes: thiE (SSE37_09968, A3K894)
  2-(2-carboxy-4-methylthiazol-5-yl)ethyl phosphate + 4-amino-2-methyl-5-(diphosphooxymethyl)pyrimidine + 2 H(+) = thiamine phosphate + CO2 + diphosphate [RHEA:47848]
  2-[(2R,5Z)-2-carboxy-4-methylthiazol-5(2H)-ylidene]ethyl phosphate + 4-amino-2-methyl-5-(diphosphooxymethyl)pyrimidine + 2 H(+) = thiamine phosphate + CO2 + diphosphate [RHEA:47844]
  4-methyl-5-(2-phosphooxyethyl)-thiazole + 4-amino-2-methyl-5-(diphosphooxymethyl)pyrimidine + H(+) = thiamine phosphate + diphosphate [RHEA:22328]

Not placed at a step:
Member: aminopyrimidine aminohydrolase (EC 3.5.99.2). Genes: SSE37_01260 (A3K4E0), SSE37_09978 (A3K896)
  4-amino-5-aminomethyl-2-methylpyrimidine + H2O = 4-amino-5-hydroxymethyl-2-methylpyrimidine + NH4(+) [RHEA:31799]
  thiamine + H2O = 5-(2-hydroxyethyl)-4-methylthiazole + 4-amino-5-hydroxymethyl-2-methylpyrimidine + H(+) [RHEA:17509]
Other members. Genes: SSE37_09973 (A3K895)
